Pathway: Integrated stress response (ISR) signaling pathway - Streptococcus sobrinus
KEGG pathway ssob04156
Organism: Streptococcus sobrinus (Prokaryotes > Bacteria > Bacilli > Streptococcus)
Projected from a reference pathway through KEGG orthologs, so not all of it need apply to this organism.
Class: Cellular Processes > Cell growth and death

[Genes]
- DK181_00150: tRNA-Met [K14230]
- DK181_00155: tRNA-Met [K14230]
- DK181_00165: tRNA-Met [K14230]
- DK181_00455: tRNA-Met [K14230]
- DK181_00995: molecular chaperone DnaK [K04043]
- DK181_07410: Hsp70 family protein [K04043]
- groL (DK181_09595): chaperonin GroEL [K04077; EC 5.6.1.7]
